Ethanolamine degradation in Salinicola corii

Class: Amine and polyamine degradation. Proteins placed by automatic annotation (unreviewed entries).

Member: ethanolamine ammonia-lyase (EC 4.3.1.7). Genes: eutC (F0A16_11415, A0A640WE92), eutB (F0A16_11420, A0A640WEB9)
  ethanolamine = acetaldehyde + NH4(+) [RHEA:15313]
